# Predicted complex HLA-F-ST6GALNAC3
Organism: Homo sapiens
Complex Portal accession: CPX-23291

Components:
- HLA-F (HLA class I histocompatibility antigen, alpha chain F, UniProt P30511)
- ST6GALNAC3 (Alpha-N-acetylgalactosaminide alpha-2,6-sialyltransferase 3, UniProt Q8NDV1)

hu.MAP: huMAP3_01403.1
Evidence: machine learning method evidence used in automatic assertion (ECO:0008004)